# Tryptophan metabolism - Corynebacterium canis
KEGG pathway ccaw00380
Organism: Corynebacterium canis (Prokaryotes > Bacteria > Actinomycetota > Corynebacterium)
Derived from the reference map by orthology, which does not show that the pathway is active here.
Class: Metabolism > Amino acid metabolism

## Reactions
3-Hydroxyanthranilate => Cinnavalininate. 2 3-Hydroxyanthranilate + 4 Oxygen <=> Cinnavalininate + 2 Superoxide + 2 Hydrogen peroxide + 2 H+ (R02670, EC 1.11.1.6). Catalysed by catalase: katA (CCANI_00670).
(Indol-3-yl)acetamide => Indole-3-acetate. (Indol-3-yl)acetamide + H2O <=> Indole-3-acetate + Ammonia (R03096, EC 3.5.1.4). Catalysed by amidase: aam (CCANI_06915).
2-Oxoadipate => Glutaryl-CoA. 2-Oxoadipate + CoA + NAD+ <=> Glutaryl-CoA + CO2 + NADH + H+ (R01933, EC 1.2.1.-). Catalysed by dihydrolipoyl dehydrogenase: lpd (CCANI_00980).
Glutaryl-CoA => Crotonoyl-CoA. Glutaryl-CoA + Electron-transferring flavoprotein <=> Crotonoyl-CoA + Reduced electron-transferring flavoprotein + CO2 (R02488, EC 1.3.8.6). Catalysed by glutaryl-CoA dehydrogenase: mmgC (CCANI_01615).
Acetoacetyl-CoA => Acetyl-CoA. 2 Acetyl-CoA <=> CoA + Acetoacetyl-CoA (R00238, EC 2.3.1.9). Catalysed by acetyl-CoA C-acetyltransferase: CCANI_01585.
